# Folate transport and metabolism - Nitrospira sp. KM1
KEGG pathway nif04981
Organism: Nitrospira sp. KM1 (Prokaryotes > Bacteria > Nitrospirota > Nitrospira)
Projected from a reference pathway through KEGG orthologs, so not all of it need apply to this organism.
Only part of this genome's gene assignments is listed here.
Class: Organismal Systems > Digestive system

Genes
  metH (W02_04540): homocysteine-N5-methyltetrahydrofolate transmethylase, B12-dependent [K00548; EC 2.1.1.13]
  glyA (W02_24450): serine hydroxymethyltransferase [K00600; EC 2.1.2.1]
